L-arginine biosynthesis in Paraoerskovia marina

Class: Amino-acid biosynthesis. Proteins placed by automatic annotation (unreviewed entries).

Sub-pathway: N(2)-acetyl-L-ornithine from L-glutamate
Step 1 of 4: amino-acid N-acetyltransferase (EC 2.3.1.1); glutamate N-acetyltransferase (EC 2.3.1.35). Genes: argJ (SAMN04489860_1927, A0A1H1TK81)
  L-glutamate + acetyl-CoA = N-acetyl-L-glutamate + CoA + H(+) [RHEA:24292]
  N(2)-acetyl-L-ornithine + L-glutamate = N-acetyl-L-glutamate + L-ornithine [RHEA:15349]
Step 2 of 4: acetylglutamate kinase (EC 2.7.2.8). Genes: argB (SAMN04489860_1926, A0A1H1TJX5)
  N-acetyl-L-glutamate + ATP = N-acetyl-L-glutamyl 5-phosphate + ADP [RHEA:14629]
Step 3 of 4: N-acetyl-gamma-glutamyl-phosphate reductase (EC 1.2.1.38). Genes: argC (SAMN04489860_1928, A0A1H1TK93)
  N-acetyl-L-glutamate 5-semialdehyde + phosphate + NADP(+) = N-acetyl-L-glutamyl 5-phosphate + NADPH + H(+) [RHEA:21588]
Step 4 of 4: acetylornithine transaminase (EC 2.6.1.11). Genes: argD (SAMN04489860_1925, A0A1H1TJM8)
  N(2)-acetyl-L-ornithine + 2-oxoglutarate = N-acetyl-L-glutamate 5-semialdehyde + L-glutamate [RHEA:18049]

Sub-pathway: carbamoyl phosphate from bicarbonate
Step 1 of 1: carbamoyl-phosphate synthase (glutamine-hydrolyzing) (EC 6.3.5.5). Genes: carA (SAMN04489860_1701, A0A1H1SS94)
  hydrogencarbonate + L-glutamine + 2 ATP + H2O = carbamoyl phosphate + L-glutamate + 2 ADP + phosphate + 2 H(+) [RHEA:18633]
  L-glutamine + H2O = L-glutamate + NH4(+) [RHEA:15889]
Step 1 of 1: carbamoyl-phosphate synthase (glutamine-hydrolyzing) (EC 6.3.5.5); carbamoyl-phosphate synthase (ammonia) (EC 6.3.4.16). Genes: carB (SAMN04489860_1702, A0A1H1SRN8)
  hydrogencarbonate + L-glutamine + 2 ATP + H2O = carbamoyl phosphate + L-glutamate + 2 ADP + phosphate + 2 H(+) [RHEA:18633]
  hydrogencarbonate + NH4(+) + 2 ATP = carbamoyl phosphate + 2 ADP + phosphate + 2 H(+) [RHEA:18029]

Sub-pathway: L-arginine from L-ornithine and carbamoyl phosphate
Step 2 of 3: argininosuccinate synthase (EC 6.3.4.5). Genes: argG (SAMN04489860_1922, A0A1H1TJZ5)
  L-citrulline + L-aspartate + ATP = 2-(N(omega)-L-arginino)succinate + AMP + diphosphate + H(+) [RHEA:10932]
Step 3 of 3: argininosuccinate lyase (EC 4.3.2.1). Genes: argH (SAMN04489860_1921, A0A1H1TJB4)
  2-(N(omega)-L-arginino)succinate = fumarate + L-arginine [RHEA:24020]

Not placed at a step:
Other members. Genes: argR (SAMN04489860_1923, A0A1H1TK19)
